Enterobactin biosynthesis in Rhabdonatronobacter sediminivivens

Class: Siderophore biosynthesis. Proteins placed by automatic annotation (unreviewed entries).

Member. Genes: HUK65_07580 (A0A7Z0HYY5)
  apo-[aryl-carrier protein] + CoA = holo-[aryl-carrier protein] + adenosine 3',5'-bisphosphate + H(+) [RHEA:48404]
  apo-[peptidyl-carrier protein] + CoA = holo-[peptidyl-carrier protein] + adenosine 3',5'-bisphosphate + H(+) [RHEA:46228]
